# Lipid metabolism > fatty acid biosynthesis > plastidial fatty acid synthase (ptFAS) system > termination of fatty acid chains

Organism: Fragaria vesca
Source: MapMan bin assignment (PLAZA 5.0)

Lipid metabolism > fatty acid biosynthesis > plastidial fatty acid synthase (ptFAS) system > termination of fatty acid chains > oleoyl-ACP thioesterase (FATA) (1):
FvH4_2g18600

Lipid metabolism > fatty acid biosynthesis > plastidial fatty acid synthase (ptFAS) system > termination of fatty acid chains > palmitoyl-ACP thioesterase (FATB) (2):
FvH4_1g04250, FvH4_5g08660

Identifier: 5.1.4.7
Parent bin: Lipid metabolism > fatty acid biosynthesis > plastidial fatty acid synthase (ptFAS) system
Child terms with annotated genes: Lipid metabolism > fatty acid biosynthesis > plastidial fatty acid synthase (ptFAS) system > termination of fatty acid chains > oleoyl-ACP thioesterase (FATA) (1); Lipid metabolism > fatty acid biosynthesis > plastidial fatty acid synthase (ptFAS) system > termination of fatty acid chains > palmitoyl-ACP thioesterase (FATB) (2)
